Carbohydrates and related molecules in Pacificimonas flava JLT2012
Subsystem of EMBL GEMs Pacificimonas flava JLT2012, a genome-scale metabolic model of Pacificimonas flava JLT2012. It holds 6 reactions and 3 genes.
The model file names no subsystems; reactions are grouped by the subsystem or pathway that their identifiers have in BiGG, VMH, KEGG or MetaCyc, so a group may be only a fragment of its pathway.

1. Arabinose reductase (ARABRr), EC 1.1.1.2, 1.1.1.21
   L-Arabinose + H+ + Nicotinamide adenine dinucleotide phosphate - reduced <-> Nicotinamide adenine dinucleotide phosphate + L Arabinitol  (cytosol)
   Genes: WP_088711199.1

2. FORAMD, EC 3.5.1.49
   H2O + Formamide -> Formate + Ammonium  (cytosol)
   Genes: WP_088713270.1

3. Glyoxalate carboligase (GLXCBL), EC 4.1.1.47
   2 Glyoxylate + H+ -> CO2 + 2 Hydroxy 3 oxopropanoate  (cytosol)

4. 2 hydroxy 3 oxopropionate reductase  NAD (HOXPRx), EC 1.1.1, 1.1.1.60
   (R)-Glycerate + Nicotinamide adenine dinucleotide <-> H+ + Nicotinamide adenine dinucleotide - reduced + 2 Hydroxy 3 oxopropanoate  (cytosol)
   Genes: WP_088712278.1

5. Inositol catabolic reactions  lumped (INSCR)
   ATP + 2-Inosose -> ADP + Dihydroxyacetone phosphate + 2 H+ + Malonate semialdehyde  (cytosol)

6. Methyl cis aconitase (MCA)
   2-Methylcitrate <-> Methylisocitrate  (cytosol)

Genes: WP_088711199.1, WP_088713270.1, WP_088712278.1